Protein modification > phosphorylation > TKL protein kinase superfamily > RLCK-VII receptor-like protein kinase families > receptor-like protein kinase (RLCK-VIIa)
Panicum hallii, MapMan bin assignment (PLAZA 5.0)

Identifier: 18.4.1.37.1
Parent bin: Protein modification > phosphorylation > TKL protein kinase superfamily > RLCK-VII receptor-like protein kinase families

Genes assigned to this bin (51):
Pahal.1G013500, Pahal.1G244400, Pahal.1G244500, Pahal.1G329400, Pahal.1G342800, Pahal.1G419700, Pahal.1G450000, Pahal.2G140900, Pahal.2G240200, Pahal.2G279400, Pahal.2G280700, Pahal.2G344800, Pahal.2G444800, Pahal.2G485500, Pahal.2G495100, Pahal.2G500400, Pahal.3G001000, Pahal.3G090900, Pahal.3G102800, Pahal.3G155600, Pahal.3G226300, Pahal.3G248200, Pahal.3G306400, Pahal.4G006500, Pahal.4G014200,
Pahal.4G023000, Pahal.4G054100, Pahal.4G290300, Pahal.4G311800, Pahal.5G000400, Pahal.5G001900, Pahal.5G026800, Pahal.5G128300, Pahal.5G263800, Pahal.5G426700, Pahal.6G228000, Pahal.7G127800, Pahal.7G254500, Pahal.9G030000, Pahal.9G236200, Pahal.9G242500, Pahal.9G255100, Pahal.9G294700, Pahal.9G434800, Pahal.9G455200, Pahal.9G514800, Pahal.9G583300, Pahal.9G588500, Pahal.9G597900, Pahal.9G618100,
Pahal.9G618200
